Organism: Quercus lobata
Source: ValleyoakCyc enzyme list, placed on PMN pathways by enzyme name (computationally predicted pathway/genome database)

Reaction steps:
1. D-glucopyranose 6-phosphate <=> α-D-glucopyranose 1-phosphate (EC 5.4.2.2)
   enzyme: phosphoglucomutase, encoded by QL08P055739, QL09P015187, QL11P006190, QL03P033645, QL03P033690, QL03P034037
2. dTTP + α-D-glucopyranose 1-phosphate + H+ => dTDP-α-D-glucose + diphosphate (EC 2.7.7.24)
   no enzyme is linked to this step in the database
3. dTDP-α-D-glucose => H2O + dTDP-4-dehydro-6-deoxy-α-D-glucopyranose (EC 4.2.1.46)
   no enzyme is linked to this step in the database
4. dTDP-4-dehydro-6-deoxy-α-D-glucopyranose => dTDP-4-dehydro-β-L-rhamnose (EC 5.1.3.13)
   enzyme: dTDP-4-dehydrorhamnose 3,5-epimerase, encoded by QL12P016675
5. dTDP-4-dehydro-β-L-rhamnose + NADPH + H+ => dTDP-β-L-rhamnose + NADP+ (EC 1.1.1.133)
   no enzyme is linked to this step in the database

Genes (7): QL08P055739, QL09P015187, QL11P006190, QL03P033645, QL03P033690, QL03P034037, NRS/ER

This is the pathway dTDP-L-rhamnose biosynthesis

Identifier: DTDPRHAMSYN-PWY
Pathway class: dTDP-sugar Biosynthesis
Evidence in the reference record: experimental

Summary (from the reference record of this pathway):
β-L-rhamnopyranose is a deoxysugar that functions as a building block of the glycan component of the lipopolysaccharide present in ECA, the enterobacterial common antigen, and of the O-antigens of many bacterial species [PMID 11114506, 14670712]. L-rhamnose is also a component of the plant cell wall pectic polysaccharides rhamnogalacturonan type I and rhamnogalacturonan type II and is present in diverse plant secondary metabolites including anthocyanins, flavonoids and triterpenoids. L-rhamnose has also been observed in archaebacteria. For example, it is the terminal saccharide of the tetrasaccharide attached to the surface (S)-layer glycoprotein Asn-498 of the halophilic archaeon Haloferax volcanii [PMID 22029420, 24194539, 24831810]. Some bacteria such as the actinomycete Saccharopolyspora spinosa also utilize β-L-rhamnopyranose as a component of secondary metabolites (see spinosyn A biosynthesis for an example) [PMID 11544225] [PMID 19126547]. Like most deoxysugars, β-L-rhamnopyranose is synthesized in the activated form of a nucleotide sugar - dTDP-β-L-rhamnose. However, at least in some plants, such as mung bean (Vigna radiata), both dTDP-β-L-rhamnose and UDP-β-L-rhamnose act as sugar donors for the rhamnosylation of flavonoids [PMID 13864832]. Biosynthesis starts with α-D-glucopyranose 1-phosphate, which is activated by dTTP and converted to dTDP-4-dehydro-6-deoxy-α-D-glucopyranose in two steps. The first enzyme of the pathway, RmlA (RfbA) (EC 2.7.7.24), catalyzes the transfer of a thymidylmonophosphate nucleotide to α-D-glucopyranose 1-phosphate [PMID 11053865]. The second enzyme, RmlB (EC 4.2.1.46), catalyzes the oxidation of the C4 hydroxyl group of the sugar, followed by dehydration [PMID 10666612, 11243820]. These two steps are common in the synthesis of many modified sugars used for O-antigen synthesis (see superpathway of dTDP-glucose-derived O-antigen building blocks biosynthesis). dTDP-4-dehydro-6-deoxy-α-D-glucopyranose is then converted to dTDP-4-dehydro-β-L-rhamnose by the action of RmlC (EC 5.1.3.13) [PMID 10089454, 10802738]. In most organisms this enzyme only participates in β-L-rhamnopyranose production, although in some streptomyces species it also participates in synthesis of dTDP-4-O-demethyl-β-L-noviose (see dTDP-4-O-demethyl-β-L-noviose biosynthesis) [PMID 15752721]. The final enzyme of this pathway, EC 1.1.1.133, dTDP-4-dehydrorhamnose reductase, reduces the carbon at the 4th position, resulting in β-L-rhamnopyranose [PMID 10666586]. The pathway is ubiquitous and highly conserved in both Gram-positive and Gram-negative bacteria. It is also found in plants, fungi, and lower eukaryotes [PMID 27009306]. The last two enzymatic activities (epimerase and reductase) are performed in plants by one bifunctional enzyme, NRS/ER [PMID 15020741].
